Phosphatidylglycerol biosynthesis in Rubricella aquisinus

Class: Phospholipid metabolism. Proteins placed by automatic annotation (unreviewed entries).

Sub-pathway: phosphatidylglycerol from CDP-diacylglycerol
Step 2 of 2: phosphatidylglycerophosphatase (EC 3.1.3.27). Genes: FHS89_000790 (A0A840WWT2)
  a 1,2-diacyl-sn-glycero-3-phospho-(1'-sn-glycero-3'-phosphate) + H2O = a 1,2-diacyl-sn-glycero-3-phospho-(1'-sn-glycerol) + phosphate [RHEA:33751]
